Organism: Manihot esculenta
Source: MapMan bin assignment (MapMan store resource 540)

Genes assigned to this bin (6):
- LOC110601548 (uncharacterized LOC110601548)
- LOC110602060 (elongation factor 1-alpha)
- LOC110611272 (elongation factor 1-alpha-like)
- LOC110611427 (elongation factor 1-alpha-like)
- LOC110611428 (elongation factor 1-alpha-like)
- manes.15g054900

MapMan bin: Protein biosynthesis > translation elongation > eEF1 aminoacyl-tRNA binding factor activity > aminoacyl-tRNA binding factor (eEF1A)
Identifier: 17.4.1.1
Parent bin: Protein biosynthesis > translation elongation > eEF1 aminoacyl-tRNA binding factor activity
